# Chromatin organisation > post-translational histone modification > histone acetylation > NuA4 histone acetyltransferase complex > module shared with NuA4/SWR1 complexes > component YAF9

Organism: Eragrostis curvula
Source: MapMan bin assignment (PLAZA 5.0)

Genes assigned to this bin (1):
- EJB05_46408

Identifier: 12.3.1.1.5.2
Parent bin: Chromatin organisation > post-translational histone modification > histone acetylation > NuA4 histone acetyltransferase complex > module shared with NuA4/SWR1 complexes
